Organism: Streptomyces populi. Proteins placed by automatic annotation (unreviewed entries).

Sub-pathway: L-threonine from L-aspartate
Step 1 of 5: aspartate kinase (EC 2.7.2.4). Genes: CW362_41670 (A0A2I0SBA0)
  L-aspartate + ATP = 4-phospho-L-aspartate + ADP [RHEA:23776]
Step 2 of 5: aspartate-semialdehyde dehydrogenase (EC 1.2.1.11). Genes: asd (CW362_38225, A0A2I0SD56)
  L-aspartate 4-semialdehyde + phosphate + NADP(+) = 4-phospho-L-aspartate + NADPH + H(+) [RHEA:24284]
Step 3 of 5: homoserine dehydrogenase (EC 1.1.1.3). Genes: CW362_20620 (A0A2I0SMQ2)
  L-homoserine + NAD(+) = L-aspartate 4-semialdehyde + NADH + H(+) [RHEA:15757]
  L-homoserine + NADP(+) = L-aspartate 4-semialdehyde + NADPH + H(+) [RHEA:15761]
Step 4 of 5: homoserine kinase (EC 2.7.1.39). Genes: thrB (CW362_20610, A0A2I0SMN9)
  L-homoserine + ATP = O-phospho-L-homoserine + ADP + H(+) [RHEA:13985]
Step 5 of 5: threonine synthase (EC 4.2.3.1). Genes: CW362_20615 (A0A2I0SMP9)
  O-phospho-L-homoserine + H2O = L-threonine + phosphate [RHEA:10840]

Pathway: L-threonine biosynthesis (amino-acid biosynthesis) in Streptomyces populi.
